# Predicted complex AGRP-CRIP1-NCF1-TK1
Organism: Homo sapiens
Complex Portal accession: CPX-21920

Components:
AGRP (Agouti-related protein, UniProt O00253)
TK1 (Thymidine kinase, cytosolic, UniProt P04183)
NCF1 (Neutrophil cytosol factor 1, UniProt P14598)
CRIP1 (Cysteine-rich protein 1, UniProt P50238)

hu.MAP: huMAP3_11055.1
Evidence: machine learning method evidence used in automatic assertion (ECO:0008004)